# Cell cycle organisation > cell cycle control > cyclin-dependent regulation > cyclin activities > cyclin (CYCH)

Organism: Lolium perenne
Source: MapMan bin assignment (PLAZA 5.0)

Genes assigned to this bin (2):
- V3.Lp_chr4_0G6046
- V3.Lp_chr4_0G28958

Identifier: 13.1.1.1.5
Parent bin: Cell cycle organisation > cell cycle control > cyclin-dependent regulation > cyclin activities
